A KEGG organism pathway
Organism: Beta vulgaris (sugar beet) (Eukaryotes > Plants > Eudicots > Goosefoot family)
Projected from a reference pathway through KEGG orthologs, so not all of it need apply to this organism.

[Reaction sequence 1]
1. beta-D-Glucose 6-phosphate => D-Glucono-1,5-lactone 6-phosphate. beta-D-Glucose 6-phosphate + NADP+ <=> D-Glucono-1,5-lactone 6-phosphate + NADPH + H+ (R02736, EC 1.1.1.363, 1.1.1.49). Catalysed by glucose-6-phosphate 1-dehydrogenase: 104902995, 104890663, 104895811, 104897526. Alternatively: beta-D-Glucose 6-phosphate + NAD+ <=> D-Glucono-1,5-lactone 6-phosphate + NADH + H+ (R10907, EC 1.1.1.363). Catalysed by glucose-6-phosphate 1-dehydrogenase: 104902995, 104890663, 104895811, 104897526.
2. D-Glucono-1,5-lactone 6-phosphate => 6-Phospho-D-gluconate. D-Glucono-1,5-lactone 6-phosphate + H2O <=> 6-Phospho-D-gluconate (R02035, EC 3.1.1.31). Catalysed by 6-phosphogluconolactonase: 104888170, 104888171, 104895771.
3. 6-Phospho-D-gluconate => D-Ribulose 5-phosphate. 6-Phospho-D-gluconate + NADP+ <=> D-Ribulose 5-phosphate + CO2 + NADPH + H+ (R01528, EC 1.1.1.44). Catalysed by 6-phosphogluconate dehydrogenase: LOC104892666 (104892666), LOC104896287 (104896287). Alternatively: 6-Phospho-D-gluconate + NAD+ <=> D-Ribulose 5-phosphate + CO2 + NADH + H+ (R10221, EC 1.1.1.343). Catalysed by 6-phosphogluconate dehydrogenase: LOC104892666, LOC104896287.
4. D-Ribulose 5-phosphate <=> D-Xylulose 5-phosphate (R01529, EC 5.1.3.1). Catalysed by ribulose-phosphate 3-epimerase: 104887275, 104894019.
5. From the product of step 3: D-Ribulose 5-phosphate <=> D-Ribose 5-phosphate. D-Ribose 5-phosphate <=> D-Ribulose 5-phosphate (R01056, EC 5.3.1.6). Catalysed by ribose 5-phosphate isomerase A: 104890380, 104891122.
6. D-Ribose 5-phosphate + D-Xylulose 5-phosphate <=> Sedoheptulose 7-phosphate + D-Glyceraldehyde 3-phosphate. Sedoheptulose 7-phosphate + D-Glyceraldehyde 3-phosphate <=> D-Ribose 5-phosphate + D-Xylulose 5-phosphate (R01641, EC 2.2.1.1). Catalysed by transketolase: 104905987, 104888662.
7. Sedoheptulose 7-phosphate + D-Glyceraldehyde 3-phosphate <=> D-Erythrose 4-phosphate + D-Fructose 6-phosphate (R08575, EC 2.2.1.2). Catalysed by transaldolase: 104897452, 104892055.
8. D-Erythrose 4-phosphate + D-Xylulose 5-phosphate <=> D-Fructose 6-phosphate + D-Glyceraldehyde 3-phosphate. D-Fructose 6-phosphate + D-Glyceraldehyde 3-phosphate <=> D-Erythrose 4-phosphate + D-Xylulose 5-phosphate (R01067, EC 2.2.1.1). Catalysed by transketolase: 104905987, 104888662.
9. D-Fructose 6-phosphate <=> alpha-D-Glucose 6-phosphate. alpha-D-Glucose 6-phosphate <=> D-Fructose 6-phosphate (R13199, EC 5.3.1.9). Catalysed by glucose-6-phosphate isomerase: 104891360, 104893126.
10. alpha-D-Glucose 6-phosphate <=> beta-D-Glucose 6-phosphate (R02739, EC 5.3.1.9). Catalysed by glucose-6-phosphate isomerase: 104891360, 104893126.

[Further reactions]
- D-Fructose 6-phosphate => D-Fructose 1,6-bisphosphate. ATP + D-Fructose 6-phosphate <=> ADP + D-Fructose 1,6-bisphosphate (R00756, EC 2.7.1.11). Catalysed by 6-phosphofructokinase 1: 104906202, 104903729, 104902340, 104885917, 104897825, 104896058.
- D-Fructose 1,6-bisphosphate <=> D-Glyceraldehyde 3-phosphate. D-Fructose 1,6-bisphosphate <=> Glycerone phosphate + D-Glyceraldehyde 3-phosphate (R01068, EC 4.1.2.13). Catalysed by fructose-bisphosphate aldolase, class I: LOC104904258 (104904258), LOC104892005 (104892005), LOC104890526 (104890526), 104887224, LOC104895124 (104895124), LOC104898399 (104898399), LOC104898474 (104898474).
- D-Ribose 5-phosphate <=> 5-Phospho-alpha-D-ribose 1-diphosphate. ATP + D-Ribose 5-phosphate <=> AMP + 5-Phospho-alpha-D-ribose 1-diphosphate (R01049, EC 2.7.6.1). Catalysed by ribose-phosphate pyrophosphokinase: 104905206, 104892965.
- D-Glyceraldehyde 3-phosphate => 3-Phospho-D-glycerate. D-Glyceraldehyde 3-phosphate + NADP+ + H2O <=> 3-Phospho-D-glycerate + NADPH + H+ (R01058, EC 1.2.1.9). Catalysed by glyceraldehyde-3-phosphate dehydrogenase (NADP+): 104883240.
- D-Fructose 6-phosphate <=> D-Fructose 1,6-bisphosphate. Diphosphate + D-Fructose 6-phosphate <=> Orthophosphate + D-Fructose 1,6-bisphosphate (R00764, EC 2.7.1.90). Catalysed by diphosphate-dependent phosphofructokinase: 104899125, 104900934.
- D-Fructose 1,6-bisphosphate => D-Fructose 6-phosphate. D-Fructose 1,6-bisphosphate + H2O <=> D-Fructose 6-phosphate + Orthophosphate (R00762, EC 3.1.3.11). Catalysed by fructose-1,6-bisphosphatase I: 104904724, 104895737, 104893698, 104893633.
- alpha-D-Glucose 6-phosphate <=> beta-D-Fructose 6-phosphate (R02740, EC 5.3.1.9). Catalysed by glucose-6-phosphate isomerase: 104891360, 104893126.
- D-Gluconic acid => 6-Phospho-D-gluconate. ATP + D-Gluconic acid <=> ADP + 6-Phospho-D-gluconate (R01737, EC 2.7.1.12). Catalysed by gluconokinase: LOC104888036 (104888036).
- D-Ribose <=> D-Ribose 5-phosphate. ATP + D-Ribose <=> ADP + D-Ribose 5-phosphate (R01051, EC 2.7.1.15). Catalysed by ribokinase: 104907507.
- alpha-D-Ribose 1-phosphate <=> D-Ribose 5-phosphate (R01057, EC 5.4.2.2). Catalysed by phosphoglucomutase: LOC104906396 (104906396), LOC104896820 (104896820).
- Deoxyribose <=> 2-Deoxy-D-ribose 5-phosphate. 2-Deoxy-D-ribose 5-phosphate + ADP <=> Deoxyribose + ATP (R02750, EC 2.7.1.15). Catalysed by ribokinase: 104907507.

This pathway is Pentose phosphate pathway - Beta vulgaris (sugar beet).
KEGG pathway bvg00030
Class: Metabolism > Carbohydrate metabolism

[Modules complete in this genome]
- Pentose phosphate pathway (Pentose phosphate cycle) (M00004)
- PRPP biosynthesis, ribose-5P => PRPP (M00005)
- Pentose phosphate pathway, oxidative phase, glucose-6P => ribulose-5P (M00006)
- Pentose phosphate pathway, non-oxidative phase, fructose-6P => ribose-5P (M00007)
